# Steroid degradation - Nocardia wallacei
KEGG pathway nwl00984
Organism: Nocardia wallacei (Prokaryotes > Bacteria > Actinomycetota > Nocardia)
Genes are placed on KEGG's reference pathway by orthology. The organism may not use every step.
Class: Metabolism > Xenobiotics biodegradation and metabolism

Reactions:
Cholesterol => Cholest-4-en-3-one. Cholesterol + Oxygen <=> Cholest-4-en-3-one + Hydrogen peroxide (R01459, EC 1.1.3.6). Catalysed by cholesterol oxidase: NWFMUON74_02950, NWFMUON74_15010, NWFMUON74_28780, NWFMUON74_35170, NWFMUON74_42440, NWFMUON74_45270.
Cholest-4-en-3-one => Delta4-Dafachronic acid. Cholest-4-en-3-one + 6 Reduced ferredoxin + 6 H+ + 3 Oxygen <=> Delta4-Dafachronic acid + 6 Oxidized ferredoxin + 4 H2O (R11357, EC 1.14.15.29). Catalysed by cholest-4-en-3-one 26-monooxygenase: cyp125 (NWFMUON74_05270), NWFMUON74_28890, NWFMUON74_42500.
Androstenedione => Androsta-1,4-diene-3,17-dione. Androstenedione + Acceptor <=> Androsta-1,4-diene-3,17-dione + Reduced acceptor (R09884, EC 1.3.99.4). Catalysed by 3-oxosteroid 1-dehydrogenase: NWFMUON74_04860, NWFMUON74_27420.
Androsta-1,4-diene-3,17-dione => 9alpha-Hydroxyandrosta-1,4-diene-3,17-dione. Androsta-1,4-diene-3,17-dione + 2 Reduced ferredoxin + 2 H+ + Oxygen <=> 9alpha-Hydroxyandrosta-1,4-diene-3,17-dione + 2 Oxidized ferredoxin + H2O (R09860, EC 1.14.15.30). Catalysed by 3-ketosteroid 9alpha-monooxygenase subunit A: NWFMUON74_04960; 3-ketosteroid 9alpha-monooxygenase subunit B: NWFMUON74_16510, NWFMUON74_27890, NWFMUON74_64550.
3-Hydroxy-9,10-secoandrosta-1,3,5(10)-triene-9,17-dione => 3,4-Dihydroxy-9,10-secoandrosta-1,3,5(10)-triene-9,17-dione. 3-Hydroxy-9,10-secoandrosta-1,3,5(10)-triene-9,17-dione + Reduced FMN + Oxygen <=> 3,4-Dihydroxy-9,10-secoandrosta-1,3,5(10)-triene-9,17-dione + FMN + H2O (R09819, EC 1.14.14.12). Catalysed by 3-hydroxy-9,10-secoandrosta-1,3,5(10)-triene-9,17-dione monooxygenase: hsaA (NWFMUON74_04950); 3-hydroxy-9,10-secoandrosta-1,3,5(10)-triene-9,17-dione monooxygenase reductase component: NWFMUON74_04920.
3,4-Dihydroxy-9,10-secoandrosta-1,3,5(10)-triene-9,17-dione => 3-Hydroxy-5,9,17-trioxo-4,5:9,10-disecoandrosta-1(10),2-dien-4-oate. 3,4-Dihydroxy-9,10-secoandrosta-1,3,5(10)-triene-9,17-dione + Oxygen <=> 3-Hydroxy-5,9,17-trioxo-4,5:9,10-disecoandrosta-1(10),2-dien-4-oate (R04597, EC 1.13.11.25). Catalysed by 3,4-dihydroxy-9,10-secoandrosta-1,3,5(10)-triene-9,17-dione 4,5-dioxygenase: NWFMUON74_04930.
3-Hydroxy-5,9,17-trioxo-4,5:9,10-disecoandrosta-1(10),2-dien-4-oate => 3-[(3aS,4S,7aS)-7a-Methyl-1,5-dioxo-octahydro-1H-inden-4-yl]propanoate. 3-Hydroxy-5,9,17-trioxo-4,5:9,10-disecoandrosta-1(10),2-dien-4-oate + H2O <=> 3-[(3aS,4S,7aS)-7a-Methyl-1,5-dioxo-octahydro-1H-inden-4-yl]propanoate + (2Z,4Z)-2-Hydroxyhexa-2,4-dienoate (R09883, EC 3.7.1.17). Catalysed by 4,5:9,10-diseco-3-hydroxy-5,9,17-trioxoandrosta-1(10),2-diene-4-oate hydrolase: NWFMUON74_04940.
3-[(3aS,4S,7aS)-7a-Methyl-1,5-dioxo-octahydro-1H-inden-4-yl]propanoate => 3-[(3aS,4S,7aS)-7a-Methyl-1,5-dioxo-octahydro-1H-inden-4-yl]propanoyl-CoA. ATP + 3-[(3aS,4S,7aS)-7a-Methyl-1,5-dioxo-octahydro-1H-inden-4-yl]propanoate + CoA <=> AMP + Diphosphate + 3-[(3aS,4S,7aS)-7a-Methyl-1,5-dioxo-octahydro-1H-inden-4-yl]propanoyl-CoA (R10769, EC 6.2.1.41). Catalysed by HIP---CoA ligase: NWFMUON74_05070, NWFMUON74_28700.
3-[(3aS,4S,7aS)-7a-Methyl-1,5-dioxo-octahydro-1H-inden-4-yl]propanoyl-CoA <=> 3-[(3aS,4S,5R,7aS)-5-Hydroxy-7a-methyl-1-oxooctahydro-1H-inden-4-yl]propanoyl-CoA (R13475, EC 1.1.-.-). Catalysed by hydroxylacyl dehydrogenase: NWFMUON74_05090.
3-[(3aS,4S,5R,7aS)-5-Hydroxy-7a-methyl-1-oxooctahydro-1H-inden-4-yl]propanoyl-CoA => (2E)-3-[(3aS,4S,5R,7aS)-5-Hydroxy-7a-methyl-1-oxooctahydro-1H-inden-4-yl]prop-2-enoyl-CoA. 3-[(3aS,4S,5R,7aS)-5-Hydroxy-7a-methyl-1-oxooctahydro-1H-inden-4-yl]propanoyl-CoA + Acceptor <=> (2E)-3-[(3aS,4S,5R,7aS)-5-Hydroxy-7a-methyl-1-oxooctahydro-1H-inden-4-yl]prop-2-enoyl-CoA + Reduced acceptor (R13476, EC 1.3.99.-). Catalysed by 5OH-HIP-CoA dehydrogenase: NWFMUON74_05030; 5OH-HIP-CoA dehydrogenase: NWFMUON74_05080.
(2E)-3-[(3aS,4S,5R,7aS)-5-Hydroxy-7a-methyl-1-oxooctahydro-1H-inden-4-yl]prop-2-enoyl-CoA => 3-[(3aS,4S,5R,7aS)-5-Hydroxy-7a-methyl-1-oxooctahydro-1H-inden-4-yl]-3-hydroxypropanoyl-CoA. (2E)-3-[(3aS,4S,5R,7aS)-5-Hydroxy-7a-methyl-1-oxooctahydro-1H-inden-4-yl]prop-2-enoyl-CoA + H2O <=> 3-[(3aS,4S,5R,7aS)-5-Hydroxy-7a-methyl-1-oxooctahydro-1H-inden-4-yl]-3-hydroxypropanoyl-CoA (R13477, EC 4.2.1.-). Catalysed by enoyl-CoA hydratase: NWFMUON74_48780.
3-[(3aS,4S,5R,7aS)-5-Hydroxy-7a-methyl-1-oxooctahydro-1H-inden-4-yl]-3-hydroxypropanoyl-CoA <=> 3-[(3aS,4S,5R,7aS)-5-Hydroxy-7a-methyl-1-oxooctahydro-1H-inden-4-yl]-3-oxopropanoyl-CoA (R13478). Catalysed by 3-hydroxyl acyl-CoA dehydrogenase: NWFMUON74_05210.
3-[(3aS,4S,5R,7aS)-5-Hydroxy-7a-methyl-1-oxooctahydro-1H-inden-4-yl]-3-oxopropanoyl-CoA => Acetyl-CoA + (3aS,4S,5R,7aS)-5-Hydroxy-7a-methyl-1-oxooctahydro-1H-indene-4-carboxyl-CoA. 3-[(3aS,4S,5R,7aS)-5-Hydroxy-7a-methyl-1-oxooctahydro-1H-inden-4-yl]-3-oxopropanoyl-CoA + CoA <=> (3aS,4S,5R,7aS)-5-Hydroxy-7a-methyl-1-oxooctahydro-1H-indene-4-carboxyl-CoA + Acetyl-CoA (R13479, EC 2.3.1.16). Catalysed by acetyl-CoA acyltransferase: fadA6 (NWFMUON74_05120), NWFMUON74_05260, NWFMUON74_13600, NWFMUON74_28130, NWFMUON74_50860, fadA (NWFMUON74_58400), NWFMUON74_62440, NWFMUON74_70080.
(3aS,4S,5R,7aS)-5-Hydroxy-7a-methyl-1-oxooctahydro-1H-indene-4-carboxyl-CoA <=> (7aS)-7a-Methyl-1,5-dioxo-2,3,5,6,7,7a-hexahydro-1H-indene-4-carboxyl-CoA (R13480). Catalysed by hydroxylacyl dehydrogenase: NWFMUON74_05090; acyl-CoA dehydrogenase: NWFMUON74_05160.
(7aS)-7a-Methyl-1,5-dioxo-2,3,5,6,7,7a-hexahydro-1H-indene-4-carboxyl-CoA => (3R)-2-(2-carboxyethyl)-3-methyl-6-oxocyclohex-1-ene-1-carboxyl-CoA. (7aS)-7a-Methyl-1,5-dioxo-2,3,5,6,7,7a-hexahydro-1H-indene-4-carboxyl-CoA + H2O <=> (3R)-2-(2-carboxyethyl)-3-methyl-6-oxocyclohex-1-ene-1-carboxyl-CoA (R13481, EC 4.1.-.-). Catalysed by HIEC-CoA hydrolase: paaG_3 (NWFMUON74_05190).
(3R)-2-(2-carboxyethyl)-3-methyl-6-oxocyclohex-1-ene-1-carboxyl-CoA => 9-Carboxy-6-methyl-3,7-dioxononanoyl-CoA. (3R)-2-(2-carboxyethyl)-3-methyl-6-oxocyclohex-1-ene-1-carboxyl-CoA + H2O <=> 9-Carboxy-6-methyl-3,7-dioxononanoyl-CoA (R13482, EC 4.1.-.-). Catalysed by COCHEA-CoA hydrolase alpha subunit: NWFMUON74_05180; COCHEA-CoA hydrolase beta subunit: NWFMUON74_05170.
9-Carboxy-6-methyl-3,7-dioxononanoyl-CoA => Acetyl-CoA + 7-Carboxy-4-methyl-5-oxoheptanoyl-CoA. 9-Carboxy-6-methyl-3,7-dioxononanoyl-CoA + CoA <=> 7-Carboxy-4-methyl-5-oxoheptanoyl-CoA + Acetyl-CoA (R13483, EC 2.3.1.16). Catalysed by acetyl-CoA acyltransferase: fadA6, NWFMUON74_05260, NWFMUON74_13600, NWFMUON74_28130, NWFMUON74_50860, fadA, NWFMUON74_62440, NWFMUON74_70080.
7-Carboxy-4-methyl-5-oxoheptanoyl-CoA => (2E)-7-Carboxy-4-methyl-5-oxohept-2-enoyl-CoA. 7-Carboxy-4-methyl-5-oxoheptanoyl-CoA + Acceptor <=> (2E)-7-Carboxy-4-methyl-5-oxohept-2-enoyl-CoA + Reduced acceptor (R13484, EC 1.3.99.-). Catalysed by acyl-CoA dehydrogenase: NWFMUON74_05050; acyl-CoA dehydrogenase: NWFMUON74_05040.
(2E)-7-Carboxy-4-methyl-5-oxohept-2-enoyl-CoA => 7-Carboxy-3-hydroxy-4-methyl-5-oxoheptanoyl-CoA. (2E)-7-Carboxy-4-methyl-5-oxohept-2-enoyl-CoA + H2O <=> 7-Carboxy-3-hydroxy-4-methyl-5-oxoheptanoyl-CoA (R13485, EC 4.2.1.-). Catalysed by enoyl-CoA hydratase: paaG_2 (NWFMUON74_05060), NWFMUON74_27980.
Delta4-Dafachronic acid => (25S)-3-Oxocholest-4-en-26-oyl-CoA. ATP + Delta4-Dafachronic acid + CoA <=> AMP + Diphosphate + (25S)-3-Oxocholest-4-en-26-oyl-CoA (R10770, EC 6.2.1.42). Catalysed by 3-oxocholest-4-en-26-oate---CoA ligase: fadD19 (NWFMUON74_05350), NWFMUON74_28880.
(25S)-3-Oxocholest-4-en-26-oyl-CoA => 3-Oxocholest-4,24-dien-26-oyl-CoA. (25S)-3-Oxocholest-4-en-26-oyl-CoA + Acceptor <=> 3-Oxocholest-4,24-dien-26-oyl-CoA + Reduced acceptor (R13463, EC 1.3.99.-). Catalysed by 3-oxocholest-4-en-26-oyl-CoA dehydrogenase alpha subunit: NWFMUON74_05400; 3-oxocholest-4-en-26-oyl-CoA dehydrogenase beta subunit: NWFMUON74_05390.
(25R)-3-Oxocholest-4-en-26-oate => (25R)-3-Oxocholest-4-en-26-oyl-CoA. (25R)-3-Oxocholest-4-en-26-oate + ATP + CoA <=> (25R)-3-Oxocholest-4-en-26-oyl-CoA + AMP + Diphosphate (R13461, EC 6.2.1.42). Catalysed by 3-oxocholest-4-en-26-oate---CoA ligase: fadD19, NWFMUON74_28880.
(25R)-3-Oxocholest-4-en-26-oyl-CoA <=> (25S)-3-Oxocholest-4-en-26-oyl-CoA (R13462, EC 5.1.99.4). Catalysed by alpha-methylacyl-CoA racemase: NWFMUON74_67790.
5-Androstene-3,17-dione <=> Androstenedione (R09955, EC 5.3.3.1). Catalysed by steroid Delta-isomerase: NWFMUON74_05280, NWFMUON74_54800.
3,24-Dioxocholest-4-en-26-oyl-CoA => Propanoyl-CoA + 3-Oxochol-4-en-24-oyl-CoA. 3,24-Dioxocholest-4-en-26-oyl-CoA + CoA <=> 3-Oxochol-4-en-24-oyl-CoA + Propanoyl-CoA (R13467, EC 2.3.1.16). Catalysed by acetyl-CoA acyltransferase: fadA6, NWFMUON74_05260, NWFMUON74_13600, NWFMUON74_28130, NWFMUON74_50860, fadA, NWFMUON74_62440, NWFMUON74_70080.
3-Oxochol-4-en-24-oyl-CoA => 3-Oxochol-4,22-dien-24-oyl-CoA. 3-Oxochol-4-en-24-oyl-CoA + Acceptor <=> 3-Oxochol-4,22-dien-24-oyl-CoA + Reduced acceptor (R13468, EC 1.3.99.-). Catalysed by 3-oxochol-4-en-24-oyl-CoA dehydrogenase: fadE34 (NWFMUON74_04700).
3-Oxochol-4,22-dien-24-oyl-CoA => (22S)-Hydroxy-3-oxochol-4-en-24-oyl-CoA. 3-Oxochol-4,22-dien-24-oyl-CoA + H2O <=> (22S)-Hydroxy-3-oxochol-4-en-24-oyl-CoA (R13469). Catalysed by 3-oxochol-4,22-dien-24-oyl-CoA hydratase (S-form): NWFMUON74_04850.
(22S)-Hydroxy-3-oxochol-4-en-24-oyl-CoA => 3,22-Dioxochol-4-en-24-oyl-CoA. (22S)-Hydroxy-3-oxochol-4-en-24-oyl-CoA + NAD+ <=> 3,22-Dioxochol-4-en-24-oyl-CoA + NADH + H+ (R13470, EC 1.1.1.-). Catalysed by (22S)-hydroxy-3-oxochol-4-en-24-oyl-CoA dehydrogenase: NWFMUON74_05420.
3,22-Dioxochol-4-en-24-oyl-CoA => Acetyl-CoA + 3-Oxopregnene-20-carboxyl-CoA. 3,22-Dioxochol-4-en-24-oyl-CoA + CoA <=> 3-Oxopregnene-20-carboxyl-CoA + Acetyl-CoA (R13471, EC 2.3.1.16). Catalysed by acetyl-CoA acyltransferase: fadA6, NWFMUON74_05260, NWFMUON74_13600, NWFMUON74_28130, NWFMUON74_50860, fadA, NWFMUON74_62440, NWFMUON74_70080.
3-Oxopregnene-20-carboxyl-CoA => 3-Oxo-4,17-pregnadiene-20-carboxyl-CoA. 3-Oxopregnene-20-carboxyl-CoA + Acceptor <=> 3-Oxo-4,17-pregnadiene-20-carboxyl-CoA + Reduced acceptor (R13472). Catalysed by 3-oxo-4-pregnene-20-carboxyl-CoA dehydrogenase alpha subunit: NWFMUON74_04710; 3-oxo-4-pregnene-20-carboxyl-CoA dehydrogenase beta subunit: NWFMUON74_04720.
3-Oxo-4,17-pregnadiene-20-carboxyl-CoA => 17-Hydroxy-3-oxo-4-pregnene-20-carboxyl-CoA. 3-Oxo-4,17-pregnadiene-20-carboxyl-CoA + H2O <=> 17-Hydroxy-3-oxo-4-pregnene-20-carboxyl-CoA (R13473, EC 4.2.1.-). Catalysed by 3-oxo-4,17-pregnadiene-20-carboxyl-CoA hydratase alpha subunit: NWFMUON74_04730; 3-oxo-4,17-pregnadiene-20-carboxyl-CoA hydratase beta subunit: NWFMUON74_04740.
17-Hydroxy-3-oxo-4-pregnene-20-carboxyl-CoA => Propanoyl-CoA + Androstenedione. 17-Hydroxy-3-oxo-4-pregnene-20-carboxyl-CoA <=> Androstenedione + Propanoyl-CoA (R13474, EC 4.1.3.-). Catalysed by 17-hydroxy-3-oxo-4-pregnene-20-carboxyl-CoA lyase: ltp2 (NWFMUON74_04750).
